Pathway: Cationic antimicrobial peptide (CAMP) resistance - Pseudoalteromonas distincta
KEGG pathway pdv01503
Organism: Pseudoalteromonas distincta (Prokaryotes > Bacteria > other Gammaproteobacteria > Pseudoalteromonas)
Projected from a reference pathway through KEGG orthologs, so not all of it need apply to this organism.
Class: Human Diseases > Drug resistance: antimicrobial

Cationic antimicrobial peptides (CAMPs) play an important role in host defense against microbial infection and are key components of the innate immune response. These are found among all classes of life ranging from prokaryotes to humans. In addition to the natural peptides, thousands of synthetic variants have been produced. CAMPs weaken the integrity of the bacterial inner and outer membranes and subsequently kill bacterial cells. On the other hand, bacteria have developed a number of mechanisms against CAMPs. These resistance mechanisms include decreased affinity to CAMPs by substitution of anionic cell surface constituents with cationic molecules; biosynthesis and crosslinking of cell envelope components; external trapping mechanisms that bind or neutralize the CAMPs by direct secretion of proteins, or the release of CAMPs binding molecules from the host cell surface; membrane efflux pumps; and production of peptidases.

Interactions and regulation (reference wiring, genes placed by orthology)
Key: -> activation, -| inhibition, => induced expression, =| repressed expression, --- binding, -+- dissociation, ..> indirect effect, -/- lost interaction, ... state change.
C18G peptide -> FFU37_08175 [phoQ]
FFU37_08175 [phoQ] -> FFU37_08170 [phoP]
FFU37_03805 [sapA] --- FFU37_03800 [sapB]
FFU37_13460 [cpxA] -> FFU37_13455 [cpxR]
FFU37_13455 [cpxR] => FFU37_13975 [amiABC]; FFU37_00180 [dsbA]/FFU37_00185 [dsbA]; FFU37_11235 [PPIA]/FFU37_19690 [PPIA]
FFU37_03790 [sapD] --- FFU37_03800 [sapB]
FFU37_03785 [sapF] --- FFU37_03795 [sapC]
FFU37_02675 [acrA]/FFU37_19570 [acrA] --- FFU37_02670 [acrB]/FFU37_19575 [acrB]
the complex of FFU37_02675 [acrA]/FFU37_19570 [acrA] + FFU37_02670 [acrB]/FFU37_19575 [acrB] --- tolC
lpxA -> KDO2-lipid A

Genes
FFU37_08175: GHKL domain-containing protein [K07637; EC 2.7.13.3]
FFU37_08170: response regulator transcription factor [K07660]
FFU37_00290: phosphoethanolamine--lipid A transferase [K03760; EC 2.7.8.43]
FFU37_03805: ABC transporter substrate-binding protein [K19226]
FFU37_03800: ABC transporter permease [K19227]
FFU37_03795: ABC transporter permease subunit [K19228]
FFU37_03790: ATP-binding cassette domain-containing protein [K19229]
FFU37_03785: ATP-binding cassette domain-containing protein [K19230]
FFU37_13460: HAMP domain-containing protein [K07640; EC 2.7.13.3]
FFU37_13455: response regulator [K07662]
FFU37_13975: AMIN domain-containing protein [K01448; EC 3.5.1.28]
FFU37_00180: thiol:disulfide interchange protein DsbA/DsbL [K03673; EC 1.8.4.15]
FFU37_00185: thiol:disulfide interchange protein DsbA/DsbL [K03673; EC 1.8.4.15]
FFU37_11235: peptidyl-prolyl cis-trans isomerase [K03767; EC 5.2.1.8]
FFU37_19690: peptidylprolyl isomerase [K03767; EC 5.2.1.8]
FFU37_02675: efflux RND transporter periplasmic adaptor subunit [K03585]
FFU37_19570: efflux RND transporter periplasmic adaptor subunit [K03585]
FFU37_02670: efflux RND transporter permease subunit [K18138]
FFU37_19575: efflux RND transporter permease subunit [K18138]
tolC (FFU37_12920): outer membrane channel protein TolC [K12340]
lpxA (FFU37_03940): acyl-ACP--UDP-N-acetylglucosamine O-acyltransferase [K00677; EC 2.3.1.129]
